Protoporphyrin-IX biosynthesis in Arthrobacter alpinus

Class: Porphyrin-containing compound metabolism. Proteins placed by automatic annotation (unreviewed entries).

Sub-pathway: 5-aminolevulinate from L-glutamyl-tRNA(Glu)
Step 2 of 2: glutamate-1-semialdehyde 2,1-aminomutase (EC 5.4.3.8). Genes: hemL (AOC05_11500, A0A0M4QQM7)
  (S)-4-amino-5-oxopentanoate = 5-aminolevulinate [RHEA:14265]

Sub-pathway: coproporphyrinogen-III from 5-aminolevulinate
Step 1 of 4: porphobilinogen synthase (EC 4.2.1.24). Genes: AOC05_11505 (A0A0M3UGI0)
  2 5-aminolevulinate = porphobilinogen + 2 H2O + H(+) [RHEA:24064]
Step 3 of 4: uroporphyrinogen-III synthase (EC 4.2.1.75). Genes: AOC05_11510 (A0A0M4QJB9)
  hydroxymethylbilane = uroporphyrinogen III + H2O [RHEA:18965]
Step 4 of 4: uroporphyrinogen decarboxylase (EC 4.1.1.37). Genes: hemE (AOC05_11535, A0A0M4RPI9)
  uroporphyrinogen III + 4 H(+) = coproporphyrinogen III + 4 CO2 [RHEA:19865]
